Organism: Corynebacterium argentoratense DSM 44202. Proteins placed by automatic annotation (unreviewed entries).

Other members. Genes: CARG_00305 (U3GUY2)

Pathway: cell wall polysaccharide biosynthesis (cell wall biogenesis) in Corynebacterium argentoratense DSM 44202.
